# Starch and sucrose metabolism - Streptomyces actuosus
KEGG pathway sact00500
Organism: Streptomyces actuosus (Prokaryotes > Bacteria > Actinomycetota > Streptomyces)
The steps and any description are KEGG's general ones. This genome's genes are matched to them by orthology.
Only part of this genome's gene assignments is listed here.
Class: Metabolism > Carbohydrate metabolism

Trehalose biosynthesis, D-glucose-1P => trehalose (module M00565, partly present)
(1) D-Glucose 1-phosphate => ADP-glucose. ATP + D-Glucose 1-phosphate <=> Diphosphate + ADP-glucose (R00948, EC 2.7.7.27). Catalysed by glucose-1-phosphate adenylyltransferase: glgC (DMT42_33505).
(2) ADP-glucose => Amylose. Reaction R02421.
(3) Amylose <=> Starch (R02110, EC 2.4.1.18). Catalysed by 1,4-alpha-glucan branching enzyme: DMT42_02590, DMT42_27040.
(4) Starch => Maltodextrin. Starch + n H2O <=> (n+1) Maltodextrin (R11261, EC 3.2.1.68). Catalysed by isoamylase: glgX (DMT42_02560), glgX (DMT42_27110), glgX (DMT42_29940).
(5) Maltodextrin <=> 1-alpha-D-[(1->4)-alpha-D-Glucosyl](n-1)-alpha-D-glucopyranoside (R01824, EC 5.4.99.15). Catalysed by (1->4)-alpha-D-glucan 1-alpha-D-glucosylmutase: treY (DMT42_29935).
(6) 1-alpha-D-[(1->4)-alpha-D-Glucosyl](n-1)-alpha-D-glucopyranoside => alpha,alpha-Trehalose. 1-alpha-D-[(1->4)-alpha-D-Glucosyl](n-1)-alpha-D-glucopyranoside + H2O <=> alpha,alpha-Trehalose + Maltodextrin (R11256, EC 3.2.1.141). Catalysed by maltooligosyltrehalose trehalohydrolase: treZ (DMT42_29900).

Glycogen degradation, glycogen => glucose-6P (module M00855, partly present)
(1) Starch => D-Glucose 1-phosphate. Starch + Orthophosphate <=> Amylose + D-Glucose 1-phosphate (R02111, EC 2.4.1.1). Catalysed by glycogen phosphorylase: DMT42_27060; 4-alpha-glucanotransferase: malQ (DMT42_13825).
(2) D-Glucose 1-phosphate <=> D-Glucose 6-phosphate (R08639, EC 5.4.2.2). Catalysed by phosphoglucomutase: DMT42_35620.

Further reactions
- D-Glucose 1-phosphate => UDP-glucose. UTP + D-Glucose 1-phosphate <=> Diphosphate + UDP-glucose (R00289, EC 2.7.7.9). Catalysed by UTP--glucose-1-phosphate uridylyltransferase: galU (DMT42_16840).
- D-Glucose => D-Glucose 6-phosphate. ATP + D-Glucose <=> ADP + D-Glucose 6-phosphate (R00299, EC 2.7.1.2). Catalysed by glucokinase: DMT42_04435, DMT42_10645, DMT42_17700, DMT42_30875, DMT42_35820.
- D-Glucose 6-phosphate <=> D-Fructose 6-phosphate (R00771, EC 5.3.1.9). Catalysed by glucose-6-phosphate isomerase: DMT42_09040, DMT42_31950.
- UDP-glucose + D-Glucose 6-phosphate => alpha,alpha'-Trehalose 6-phosphate. UDP-glucose + alpha-D-Glucose 6-phosphate <=> UDP + alpha,alpha'-Trehalose 6-phosphate (R02737, EC 2.4.1.15). Catalysed by trehalose 6-phosphate synthase: DMT42_17680.
- alpha,alpha'-Trehalose 6-phosphate => alpha,alpha-Trehalose. alpha,alpha'-Trehalose 6-phosphate + H2O <=> alpha,alpha-Trehalose + Orthophosphate (R02778, EC 3.1.3.12). Catalysed by trehalose 6-phosphate phosphatase: otsB (DMT42_17685).
- alpha,alpha-Trehalose => alpha,alpha'-Trehalose 6-phosphate. alpha,alpha-Trehalose + Protein N(pi)-phospho-L-histidine <=> alpha,alpha'-Trehalose 6-phosphate + Protein histidine (R02780, EC 2.7.1.201). Catalysed by sugar PTS system EIIA component: DMT42_05865.
- D-Glucose 1-phosphate + ADP-glucose => alpha-Maltose 1-phosphate. ADP-glucose + D-Glucose 1-phosphate <=> ADP + alpha-Maltose 1-phosphate (R11530, EC 2.4.1.342). Catalysed by alpha-maltose-1-phosphate synthase: DMT42_33500.
- alpha-Maltose 1-phosphate => Amylose. alpha-Maltose 1-phosphate + Amylose(n) <=> Orthophosphate + Amylose(n+2) (R09994, EC 2.4.99.16). Catalysed by starch synthase (maltosyl-transferring): DMT42_02575, DMT42_27055.
- Cellulose => Cellobiose. Cellulose + H2O <=> Cellulose + Cellobiose (R02886, EC 3.2.1.91). Catalysed by cellulose 1,4-beta-cellobiosidase: DMT42_28815, DMT42_31575.
- Cellobiose => D-Glucose. Cellobiose + H2O <=> 2 D-Glucose (R00306, EC 3.2.1.21). Catalysed by beta-glucosidase: DMT42_27605, DMT42_28305, DMT42_28820; beta-glucosidase: DMT42_12995, DMT42_14800, DMT42_31815, DMT42_35445.
- 6-Phospho-beta-D-glucosyl-(1,4)-D-glucose => D-Glucose 6-phosphate + D-Glucose. 6-Phospho-beta-D-glucosyl-(1,4)-D-glucose + H2O <=> D-Glucose + D-Glucose 6-phosphate (R00839, EC 3.2.1.86). Catalysed by 6-phospho-beta-glucosidase: DMT42_13880, DMT42_32015.
- Cellulose => Cellodextrin. Cellulose + H2O <=> Cellulose + Cellodextrin (R11307, EC 3.2.1.4). Catalysed by endoglucanase: DMT42_01290, DMT42_01295, DMT42_01655, DMT42_06200, DMT42_14975, DMT42_17410, DMT42_32545, DMT42_34895.
- Cellodextrin => Cellobiose + D-Glucose. Cellodextrin + (n-2) H2O <=> (n-2) D-Glucose + Cellobiose (R02887, EC 3.2.1.21). Catalysed by beta-glucosidase: DMT42_27605, DMT42_28305, DMT42_28820; beta-glucosidase: DMT42_12995, DMT42_14800, DMT42_31815, DMT42_35445.
- Cellodextrin <=> Cellobiose (R11308, EC 3.2.1.4, 3.2.1.91). Catalysed by endoglucanase: DMT42_01290, DMT42_01295, DMT42_01655, DMT42_06200, DMT42_14975, DMT42_17410, DMT42_32545, DMT42_34895; cellulose 1,4-beta-cellobiosidase: DMT42_28815, DMT42_31575.
- Starch => D-Glucose. Starch + H2O <=> D-Glucose + Starch (R01790, EC 3.2.1.3). Catalysed by glucoamylase: DMT42_01525.
- Starch <=> Dextrin + Maltose (R02112, EC 3.2.1.1). Catalysed by alpha-amylase: DMT42_11315, DMT42_36865; maltose alpha-D-glucosyltransferase / alpha-amylase: treS (DMT42_02580), treS (DMT42_27050).
- Maltose => D-Glucose. Maltose + H2O <=> 2 D-Glucose (R00028, EC 3.2.1.20). Catalysed by alpha-glucosidase: DMT42_03790, DMT42_05895, DMT42_09010, DMT42_11325.
- Maltose <=> alpha,alpha-Trehalose (R01557, EC 5.4.99.16). Catalysed by maltose alpha-D-glucosyltransferase / alpha-amylase: treS.
- Maltose => Maltose 6'-phosphate. Protein N(pi)-phospho-L-histidine + Maltose <=> Protein histidine + Maltose 6'-phosphate (R04111, EC 2.7.1.208). Catalysed by sugar PTS system EIIA component: DMT42_05865.
- Maltose => D-Glucose + Amylose. Amylose + n D-Glucose <=> n Maltose (R05196, EC 2.4.1.25). Catalysed by 4-alpha-glucanotransferase: malQ.
- Maltose => alpha-Maltose 1-phosphate. ATP + Maltose <=> ADP + alpha-Maltose 1-phosphate (R09945, EC 2.7.1.175). Catalysed by maltokinase: DMT42_02585, DMT42_27045.
- Dextrin => D-Glucose. Dextrin + H2O <=> D-Glucose + Dextrin (R01791, EC 3.2.1.10, 3.2.1.3). Catalysed by glucoamylase: DMT42_01525; oligo-1,6-glucosidase: DMT42_03355.
- Maltodextrin => Maltose. Maltodextrin + H2O <=> Maltose (R11262, EC 3.2.1.1). Catalysed by alpha-amylase: DMT42_11315, DMT42_36865; maltose alpha-D-glucosyltransferase / alpha-amylase: treS.
- Sucrose => D-Glucose + D-Fructose. Sucrose + H2O <=> D-Fructose + D-Glucose (R00801, EC 3.2.1.10, 3.2.1.20, 3.2.1.26). Catalysed by oligo-1,6-glucosidase: DMT42_03355; alpha-glucosidase: DMT42_03790, DMT42_05895, DMT42_09010, DMT42_11325; beta-fructofuranosidase: DMT42_02460.
- D-Fructose => D-Fructose 6-phosphate. ATP + D-Fructose <=> ADP + D-Fructose 6-phosphate (R00760, EC 2.7.1.4). Catalysed by fructokinase: DMT42_09110.
- Sucrose 6-phosphate => D-Fructose + D-Glucose 6-phosphate. Sucrose 6-phosphate + H2O <=> D-Fructose + D-Glucose 6-phosphate (R03921, EC 3.2.1.26). Catalysed by beta-fructofuranosidase: DMT42_02460.
- Isomaltose => D-Glucose. Isomaltose + H2O <=> alpha-D-Glucose + D-Glucose (R01718, EC 3.2.1.10). Catalysed by oligo-1,6-glucosidase: DMT42_03355.
- beta-D-Glucoside => D-Glucose. beta-D-Glucoside + H2O <=> D-Glucose + ROH (R03527, EC 3.2.1.21). Catalysed by beta-glucosidase: DMT42_27605, DMT42_28305, DMT42_28820; beta-glucosidase: DMT42_12995, DMT42_14800, DMT42_31815, DMT42_35445.
